Penicillin and cephalosporin biosynthesis in Aspergillus fumigatus
Subsystem of Afu_draft (panAsp-GEM), a genome-scale metabolic model of Aspergillus fumigatus. It holds 6 reactions and 5 genes.
The model file names no subsystems; reactions are grouped by the subsystem or pathway that their identifiers have in BiGG, VMH, KEGG or MetaCyc, so a group may be only a fragment of its pathway.

1. cephalosporin C:oxygen oxidoreductase (deaminating), EC 1.4.3.3
   H2O + oxygen + cephalosporin-C → NH3 + H2O2 + 7-(5-carboxyl-5-oxopentanyl)-aminocephalosporinate  (cytoplasm)
   Genes: cluster_9505

2. cephalosporin C:oxygen oxidoreductase (deaminating), EC 1.4.3.3
   H2O + oxygen + cephalosporin-C → H2O2 + NH3 + 7-(5-carboxyl-5-oxopentanyl)-aminocephalosporinate  (peroxisome)
   Genes: cluster_9505

3. L-2-aminohexanedioate:L-cysteine:L-valine ligase (AMP-forming, valine-inverting), EC 6.3.2.26
   ATP + L-cysteine + L-valine + L-2-aminoadipate ⇌ H2O + diphosphate + AMP + N-[L-5-amino-5-carboxypentanoyl]-L-cysteinyl-D-valine  (cytoplasm)
   Genes: cluster_3

4. isopenicillin-N synthase, EC 1.21.3.1
   oxygen + N-[L-5-amino-5-carboxypentanoyl]-L-cysteinyl-D-valine → 2 H2O + isopenicillin N  (cytoplasm)
   Genes: cluster_1857

5. isopenicillin-N synthase, EC 1.21.3.1
   oxygen + N-[L-5-amino-5-carboxypentanoyl]-L-cysteinyl-D-valine → 2 H2O + isopenicillin N  (nucleus)
   Genes: cluster_1857

6. isopenicillin-N epimerase, EC 5.1.1.17
   isopenicillin N ⇌ penicillin N  (extracellular)
   Genes: cluster_5878 or cluster_6737

Genes: cluster_9505, cluster_3, cluster_1857, cluster_5878, cluster_6737